Ectoine biosynthesis in Kytococcus schroeteri

Class: Amine and polyamine biosynthesis. Proteins placed by automatic annotation (unreviewed entries).

Sub-pathway: L-ectoine from L-aspartate 4-semialdehyde
Step 1 of 3: diaminobutyrate--2-oxoglutarate transaminase (EC 2.6.1.76). Genes: ectB (CYJ76_01910, A0A2I1PDD1)
  L-2,4-diaminobutanoate + 2-oxoglutarate = L-aspartate 4-semialdehyde + L-glutamate [RHEA:11160]
Step 2 of 3: diaminobutyrate acetyltransferase (EC 2.3.1.178). Genes: ectA (CYJ76_01905, A0A2I1PDI9)
  L-2,4-diaminobutanoate + acetyl-CoA = (2S)-4-acetamido-2-aminobutanoate + CoA + H(+) [RHEA:16901]
Step 3 of 3: ectoine synthase (EC 4.2.1.108). Genes: ectC (CYJ76_01915, A0A2I1PDG1)
  (2S)-4-acetamido-2-aminobutanoate = L-ectoine + H2O [RHEA:17281]
